Cobalamin transport and metabolism - Myxococcus fulvus
KEGG pathway mfb04980
Organism: Myxococcus fulvus (Prokaryotes > Bacteria > Myxococcota > Myxococcus)
Derived from the reference map by orthology, which does not show that the pathway is active here.
Class: Organismal Systems > Digestive system

## Interactions and regulation (reference wiring, genes placed by orthology)
* Key: -> activation, -| inhibition, => induced expression, =| repressed expression, --- binding, -+- dissociation, ..> indirect effect, -/- lost interaction, ... state change.
* MFUL124B02_34560 [MMAB] -> Cob(II)alamin (binding/association)
* Cobamide coenzyme -> MFUL124B02_20675 [MUT]/MFUL124B02_20680 [MUT]
* Cobamide coenzyme --- MFUL124B02_20670 [MMAA]
* MFUL124B02_20670 [MMAA] --- MFUL124B02_20675 [MUT]/MFUL124B02_20680 [MUT]

## Genes
* MFUL124B02_34560: ATP:cob(I)alamin adenosyltransferase [K00798; EC 2.5.1.17]
* MFUL124B02_20670: membrane ATPase/protein kinase [K07588; EC 3.6.5.-]
* MFUL124B02_20675: methylmalonyl-CoA mutase [K01847; EC 5.4.99.2]
* MFUL124B02_20680: methylmalonyl-CoA mutase [K01847; EC 5.4.99.2]
* MFUL124B02_12200: 5-methyltetrahydrofolate--homocysteine methyltransferase [K00548; EC 2.1.1.13]
